Organism: Homo sapiens

Predicted complexes listed under this subunit:
- ZNF829, [this subunit] [hu.MAP, hu.MAP2]
- OPN1LW, ZNF829, [this subunit] [hu.MAP3]

Subunit: CRYBG1